RC3H2: predicted functional interactions
Reactome functional interaction network. Organism: Homo sapiens.

RC3H2 has a predicted functional interaction (classifier score) with CNOT1 (0.91), CNOT7 (0.92), RC3H1 (0.98).